Organism: Skermanella stibiiresistens SB22. Proteins placed by automatic annotation (unreviewed entries).

Sub-pathway: succinyl-CoA from propanoyl-CoA
Step 1 of 3: propionyl-CoA carboxylase (EC 6.4.1.3). Genes: N825_36385 (W9H205)
  propanoyl-CoA + hydrogencarbonate + ATP = (S)-methylmalonyl-CoA + ADP + phosphate + H(+) [RHEA:23720]

Pathway: propanoyl-CoA degradation (metabolic intermediate metabolism) in Skermanella stibiiresistens SB22.
